Organism: Thermodesulfovibrio yellowstonii DSM 11347. Proteins placed by automatic annotation (unreviewed entries).

Sub-pathway: prephenate from chorismate
Step 1 of 1: chorismate mutase (EC 5.4.99.5); prephenate dehydratase (EC 4.2.1.51). Genes: THEYE_A1763 (B5YH64)
  chorismate = prephenate [RHEA:13897]
  prephenate + H(+) = 3-phenylpyruvate + CO2 + H2O [RHEA:21648]

Pathway: prephenate biosynthesis (metabolic intermediate biosynthesis) in Thermodesulfovibrio yellowstonii DSM 11347.
